Organism: Medicago truncatula
Source: MapMan bin assignment (PLAZA 5.0)

Genes assigned to this bin (4):
Medtr3g077250, Medtr4g105220, Medtr5g033510, Medtr5g033520

MapMan bin: Phytohormone action > auxin > biosynthesis > indole-3-pyruvic acid (IPyA) pathway > tryptophan aminotransferase
Identifier: 11.2.1.1.1
Parent bin: Phytohormone action > auxin > biosynthesis > indole-3-pyruvic acid (IPyA) pathway
